tRNA modification in Fimbriimonas ginsengisoli Gsoil 348 GSoil 348

Genome GCF_000724625.1 (Other_Bacteria); 30 of 67 orthologous groups present.

- DusA, tRNA-dihydrouridine synthase (COG0042; EC 1.3.1.91): OP10G_RS07380 (WP_025226528.1, 332 aa), OP10G_RS19570 (WP_025228741.1, 348 aa)
- MiaA, tRNA A37 N6-isopentenylltransferase MiaA (COG0324; EC 2.5.1.75): OP10G_RS22375 (WP_025228201.1, 289 aa)
- MiaB, tRNA A37 methylthiotransferase MiaB (COG0621; EC 2.8.4.3): OP10G_RS07450 (WP_025226516.1, 466 aa), OP10G_RS19945 (WP_025228670.1, 466 aa)
- TsaB, tRNA A37 threonylcarbamoyladenosine modification protein TsaB (COG1214): OP10G_RS18055 (WP_025229038.1, 193 aa)
- TsaC, tRNA A37 threonylcarbamoyladenosine synthetase subunit TsaC/SUA5/YrdC (COG0009; EC 2.7.7.87): OP10G_RS05205 (WP_025226943.1, 294 aa)
- TsaD, tRNA A37 threonylcarbamoyltransferase TsaD (COG0533; EC 2.3.1.234): OP10G_RS22815 (WP_025228115.1, 334 aa)
- TsaE, tRNA A37 threonylcarbamoyladenosine biosynthesis protein TsaE (COG0802): OP10G_RS14205 (WP_025225215.1, 136 aa)
- TrmD, tRNA G37 N-methylase TrmD (COG0336; EC 2.1.1.228): OP10G_RS17315 (WP_038473285.1, 237 aa)
- MnmA, tRNA U34 2-thiouridine synthase MnmA/TrmU, contains the PP-loop ATPase domain (COG0482; EC 2.8.1.13): OP10G_RS19930 (WP_025228671.1, 358 aa)
- MnmE, tRNA U34 5-carboxymethylaminomethyl modifying GTPase MnmE/TrmE (COG0486): OP10G_RS00175 (WP_025227917.1, 432 aa)
- MnmG, tRNA U34 5-carboxymethylaminomethyl modifying enzyme MnmG/GidA (COG0445): OP10G_RS18000 (WP_025229049.1, 637 aa)
- PcnB, tRNA nucleotidyltransferase/poly(A) polymerase (COG0617; EC 2.7.7.72): OP10G_RS06880 (WP_158409161.1, 425 aa)
- QueA, S-adenosylmethionine:tRNA-ribosyltransferase-isomerase (queuine synthetase) (COG0809; EC 2.4.99.17): OP10G_RS13835 (WP_265101623.1, 316 aa)
- QueC, 7-cyano-7-deazaguanine synthase (queuosine biosynthesis) (COG0603; EC 6.3.4.20): OP10G_RS08110 (WP_038472808.1, 221 aa)
- QueD, 6-pyruvoyl-tetrahydropterin synthase (COG0720; EC 4.1.2.50): OP10G_RS08400 (WP_025226334.1, 156 aa), OP10G_RS20975 (WP_158409316.1, 268 aa)
- QueE, 7-carboxy-7-deazaguanine synthase NrdG/QueE (COG0602; EC:4.3.99.3): OP10G_RS03905 (WP_025227187.1, 233 aa)
- QueFC, NADPH-dependent 7-cyano-7-deazaguanine reductase QueF, C-terminal domain (COG0780; EC 1.7.1.13): OP10G_RS11150 (WP_025225810.1, 114 aa)
- QueG, Epoxyqueuosine reductase QueG (queuosine biosynthesis) (COG1600; EC 1.17.99.6): OP10G_RS17200 (WP_025229201.1, 311 aa)
- SpoU, tRNA G18 (ribose-2'-O)-methylase SpoU (COG0566; EC 2.1.1.34): OP10G_RS06475 (WP_052547587.1, 260 aa), OP10G_RS16955 (WP_025229249.1, 177 aa), OP10G_RS25205 (WP_025228558.1, 206 aa)
- RluF, tRNA(Tyr)-35 pseudouridylate synthase RluF (COG1187): OP10G_RS17705 (WP_227624965.1, 261 aa)
- Tgt, Queuine/archaeosine tRNA-ribosyltransferase (COG0343; EC 2.4.2.29): OP10G_RS14490 (WP_038473163.1, 366 aa)
- TilS, tRNA(Ile)-lysidine synthase TilS/MesJ or tRNA-C32 2-thiocytidine synthase TtcA (COG0037; EC 6.3.4.19;EC 2.8.1.-): OP10G_RS01105 (WP_025227737.1, 462 aa)
- TrmFO, Folate-dependent tRNA-U54 methylase TrmFO/GidA (COG1206; EC 2.1.1.74): OP10G_RS20525 (WP_025228560.1, 456 aa)
- Dcm, tRNA-C38 C5-methylase DNMT2/TRDMT1 (COG0270; EC 2.1.1.204): OP10G_RS15520 (WP_084179375.1, 392 aa)
- CmoM, tRNA-U34 5-carboxymethoxyuridine methylase CmoM (COG2227; EC:2.1.1.-): OP10G_RS03265 (WP_025227310.1, 465 aa), OP10G_RS03845 (WP_025227198.1, 248 aa), OP10G_RS11585 (WP_025225724.1, 259 aa), OP10G_RS12425 (WP_025225561.1, 253 aa), OP10G_RS16290 (WP_038473239.1, 260 aa), OP10G_RS19250 (WP_025228799.1, 253 aa), OP10G_RS24325 (WP_052547647.1, 246 aa)
- TapT, tRNA-U47 aminocarboxypropyltransferase TapT (COG1187; EC:2.5.1.25): OP10G_RS17705 (WP_227624965.1, 261 aa)
- TrmO, tRNA (Thr-GGU) A37 N6-methylase (COG1720; EC 2.1.1.-): OP10G_RS23805 (WP_052547469.1, 94 aa), OP10G_RS24125 (WP_025226795.1, 265 aa)
- TrmR, tRNA 5-hydroxyU34 O-methylase TrmR/YrrM (COG4122; EC 2.1.1.-): OP10G_RS13645 (WP_025225323.1, 219 aa)
- TruA, tRNA-U38,U39,U40 pseudouridine synthase TruA (COG0101; EC 5.4.99.12): OP10G_RS02975 (WP_144240960.1, 263 aa)
- TruB, tRNA-U55 pseudouridine synthase TruB (COG0130; EC 5.4.99.25): OP10G_RS19845 (WP_025228688.1, 291 aa)
Not found in this genome: MiaE (COG4445), TcdA (COG1179), Bud32 (COG3642), Pcc1 (COG2892), Trm11 (COG1041), TrmB (COG0220), MnmC (COG4121), CCA1 (COG1746), Cgi121 (COG1617), Gcd14 (COG2519), Pus10 (COG1258), SEN2 (COG1676), SelU (COG2603), TadA (COG0590), Tan1 (COG1818), Thg1 (COG4021), TiaS (COG1571), TmcA (COG1444), TmcAL (COG1323), Trl1 (COG5324), Trm4 (COG0144), Trm5 (COG2520), Trm7 (COG0293), TrmA (COG2265), TrmJ (COG0565), CmoB (COG0500), TrmK (COG2384), TrmL (COG0219), TrmN6 (COG4123), TrmY (COG1901), Trm1 (COG1867), Trm10 (COG2419), Trm14 (COG0116), TruD (COG0585), Tyw1 (COG0731), Tyw3 (COG1590),  (COG2117)
